Solute transport > carrier-mediated transport > MOP superfamily > MATE family
Miscanthus sinensis, MapMan bin assignment (PLAZA 5.0)

Identifier: 24.2.4.1
Parent bin: Solute transport > carrier-mediated transport > MOP superfamily
Child terms with annotated genes: Solute transport > carrier-mediated transport > MOP superfamily > MATE family > metabolite transporter (DTX) (85); Solute transport > carrier-mediated transport > MOP superfamily > MATE family > metabolite transporter (EDS5) (2); Solute transport > carrier-mediated transport > MOP superfamily > MATE family > metal-citrate complex transporter (FRD) (12)

Solute transport > carrier-mediated transport > MOP superfamily > MATE family > metabolite transporter (DTX) (85):
Misin01G135800, Misin01G166500, Misin01G166600, Misin01G166700, Misin01G166800, Misin01G167100, Misin01G302600, Misin01G318900, Misin01G425700, Misin01G459900, Misin02G140400, Misin02G180800, Misin02G181000, Misin02G181200, Misin02G181400, Misin02G220100, Misin02G240500, Misin02G240600, Misin02G291000, Misin02G421200, Misin02G450400, Misin02G452000, Misin03G031500, Misin03G081700, Misin03G196700,
Misin03G197200, Misin03G243800, Misin04G213900, Misin04G214100, Misin04G253100, Misin04G294100, Misin04G302500, Misin05G124200, Misin05G212500, Misin05G282700, Misin05G285300, Misin06G274000, Misin07G120900, Misin07G279100, Misin07G441600, Misin07G546800, Misin07G546900, Misin08G123900, Misin08G124000, Misin08G238600, Misin09G006400, Misin10G007200, Misin11G038800, Misin11G193000, Misin12G047600,
Misin12G194200, Misin13G004500, Misin13G060300, Misin13G140300, Misin13G144600, Misin13G144700, Misin13G154500, Misin13G156800, Misin14G025200, Misin15G014500, Misin15G187800, Misin15G188800, Misin16G021700, Misin16G112500, Misin16G112600, Misin16G112700, Misin16G112800, Misin16G235600, Misin17G099800, Misin17G170000, Misin17G233100, Misin18G138400, Misin18G138700, Misin18G260500, Misin19G139200,
Misin19G139300, Misin19G230300, MisinT079200, MisinT238400, MisinT238500, MisinT411100, MisinT446700, MisinT454500, MisinT468100, MisinT541200

Solute transport > carrier-mediated transport > MOP superfamily > MATE family > metabolite transporter (EDS5) (2):
- Misin08G015800
- MisinT169100

Solute transport > carrier-mediated transport > MOP superfamily > MATE family > metal-citrate complex transporter (FRD) (12):
- Misin01G434900
- Misin02G432600
- Misin03G259800
- Misin04G269600
- Misin05G143100
- Misin06G130700
- Misin07G192000
- Misin14G019700
- Misin14G019800
- MisinT024100
- MisinT107000
- MisinT107100
